Path2Models BMID000000142025: Novobiocin biosynthesis
Organism: Collimonas fungivorans (strain Ter331)
2 reactions and 5 genes.
The model assigns no subsystems; reactions are grouped by the KEGG pathway of their KEGG reaction, so a group may be only a fragment of its pathway. Arrows are two-way because the pipeline did not curate directions.

reaction | equation | compartment | EC | gene rule | PMID
MNXR32524_i: L-tyrosine:2-oxoglutarate aminotransferase | 2-oxoglutarate + L-tyrosine zwitterion ⇌ 3-(4-hydroxyphenyl)pyruvate + L-glutamate | intracellular | 2.6.1.1, 2.6.1.5, 2.6.1.57, 2.6.1.9 | CFU_3753 or CFU_4237 or CFU_3136 | -
MNXR4402_i: Prephenate:NAD+ oxidoreductase(decarboxylating) | prephenate + NAD(+) ⇌ NADH(2-) + CO(2) + 3-(4-hydroxyphenyl)pyruvate | intracellular | 1.3.1.12, 1.3.1.43, 1.3.1.52 | CFU_3752 or MetaCyc_GJNH_3783_MONOMER | -